Organism: Idiomarina seosinensis. Proteins placed by automatic annotation (unreviewed entries).

Sub-pathway: acetoacetate and fumarate from L-phenylalanine
Step 1 of 6: phenylalanine 4-monooxygenase (EC 1.14.16.1). Genes: CWI81_02700 (A0A432ZHK2)
  (6R)-L-erythro-5,6,7,8-tetrahydrobiopterin + L-phenylalanine + O2 = (4aS,6R)-4a-hydroxy-L-erythro-5,6,7,8-tetrahydrobiopterin + L-tyrosine [RHEA:20273]

Pathway: L-phenylalanine degradation (amino-acid degradation) in Idiomarina seosinensis.
